One subsystem of AGORA2 Sulfolobus solfataricus P2, a genome-scale metabolic model of Sulfolobus solfataricus P2, version 2.01: 427 reactions and 22 genes (part 2 of 3).

142. Glucuronate transport in via proton symport Clopidogrel Acyl-Beta-D-Glucuronide
   Clopidogrel Acyl-Beta-D-Glucuronide [extracellular space] + H+ [extracellular space] → Clopidogrel Acyl-Beta-D-Glucuronide [cytosol] + H+ [cytosol]

143. CO2 Transporter via Diffusion
   CO2 [extracellular space] ⇌ CO2 [cytosol]

144. beta-glucuronidase reaction product export cerivastatin-M1
   cerivastatin-M1 [cytosol] → cerivastatin-M1 [extracellular space]

145. beta-glucuronidase reaction product export cerivastatin-M23
   cerivastatin-M23 [cytosol] → cerivastatin-M23 [extracellular space]

146. cytosine transport inout via proton symporter
   cytosine [extracellular space] + H+ [extracellular space] ⇌ cytosine [cytosol] + H+ [cytosol]
   Genes: g.637.peg.105 or g.637.peg.90 or g.637.peg.501

147. Glucuronate transport in via proton symport cerivastatin-M1-glucuronide
   cerivastatin-M1-glucuronide [extracellular space] + H+ [extracellular space] → cerivastatin-M1-glucuronide [cytosol] + H+ [cytosol]

148. Glucuronate transport in via proton symport cerivastatin-M23-glucuronide
   cerivastatin-M23-glucuronide [extracellular space] + H+ [extracellular space] → cerivastatin-M23-glucuronide [cytosol] + H+ [cytosol]

149. Cobalt transport via ABC system
   ATP [cytosol] + Co2+ [extracellular space] + H2O [cytosol] → ADP [cytosol] + Co2+ [cytosol] + H+ [cytosol] + phosphate [cytosol]

150. Glucuronate transport in via proton symport Deaminated Amiodarone Glucuronide (M14)
   Deaminated Amiodarone Glucuronide (M14) [extracellular space] + H+ [extracellular space] → Deaminated Amiodarone Glucuronide (M14) [cytosol] + H+ [cytosol]

151. beta-glucuronidase reaction product export Deaminated Amiodarone (M5)
   Deaminated Amiodarone (M5) [cytosol] → Deaminated Amiodarone (M5) [extracellular space]

152. Glucuronate transport in via proton symport Diclofenac Acyl Glucuronide
   Diclofenac Acyl Glucuronide [extracellular space] + H+ [extracellular space] → Diclofenac Acyl Glucuronide [cytosol] + H+ [cytosol]

153. beta-glucuronidase reaction product export Diclofenac
   Diclofenac [cytosol] → Diclofenac [extracellular space]

154. Glucuronate transport in via proton symport Di-N-Desethylamiodarone Glucuronide Conjugate (DDEA_Glc)
   Di-N-Desethylamiodarone Glucuronide Conjugate (DDEA_Glc) [extracellular space] + H+ [extracellular space] → Di-N-Desethylamiodarone Glucuronide Conjugate (DDEA_Glc) [cytosol] + H+ [cytosol]

155. beta-glucuronidase reaction product export Di-N-Desethylamiodarone (DDEA)
   Di-N-Desethylamiodarone (DDEA) [cytosol] → Di-N-Desethylamiodarone (DDEA) [extracellular space]

156. Glucuronate transport in via proton symport Desmethylastemozole Glucuronide
   Desmethylastemozole Glucuronide [extracellular space] + H+ [extracellular space] → Desmethylastemozole Glucuronide [cytosol] + H+ [cytosol]

157. beta-glucuronidase reaction product export Desmethylastemizole
   Desmethylastemizole [cytosol] → Desmethylastemizole [extracellular space]

158. Glucuronate transport in via proton symport Digoxin 16-Glucuronide
   Digoxin 16-Glucuronide [extracellular space] + H+ [extracellular space] → Digoxin 16-Glucuronide [cytosol] + H+ [cytosol]

159. beta-glucuronidase reaction product export Digoxin
   Digoxin [cytosol] → Digoxin [extracellular space]

160. Glucuronate transport in via proton symport Deleobuvir Glucuronide
   Deleobuvir Glucuronide [extracellular space] + H+ [extracellular space] → Deleobuvir Glucuronide [cytosol] + H+ [cytosol]

161. beta-glucuronidase reaction product export Deleobuvir
   Deleobuvir [cytosol] → Deleobuvir [extracellular space]

162. beta-glucuronidase reaction product export 5-O-Desmethyl Donepezil
   5-O-Desmethyl Donepezil [cytosol] → 5-O-Desmethyl Donepezil [extracellular space]

163. beta-glucuronidase reaction product export 6-O-Desmethyldonepezil
   6-O-Desmethyldonepezil [cytosol] → 6-O-Desmethyldonepezil [extracellular space]

164. Glucuronate transport in via proton symport Donepezil Metabolite M11
   Donepezil Metabolite M11 [extracellular space] + H+ [extracellular space] → Donepezil Metabolite M11 [cytosol] + H+ [cytosol]

165. Glucuronate transport in via proton symport Donepezil Metabolite M12
   Donepezil Metabolite M12 [extracellular space] + H+ [extracellular space] → Donepezil Metabolite M12 [cytosol] + H+ [cytosol]

166. Glucuronate transport in via proton symport Donepezil Metabolite M13
   Donepezil Metabolite M13 [extracellular space] + H+ [extracellular space] → Donepezil Metabolite M13 [cytosol] + H+ [cytosol]

167. Glucuronate transport in via proton symport Donepezil Metabolite M14
   Donepezil Metabolite M14 [extracellular space] + H+ [extracellular space] → Donepezil Metabolite M14 [cytosol] + H+ [cytosol]

168. beta-glucuronidase reaction product export Donepezil Metabolite M9
   Donepezil Metabolite M9 [cytosol] → Donepezil Metabolite M9 [extracellular space]

169. Glucuronate transport in via proton symport Etravarine Dihydroxylated Glucuronide
   Etravarine Dihydroxylated Glucuronide [extracellular space] + H+ [extracellular space] → Etravarine Dihydroxylated Glucuronide [cytosol] + H+ [cytosol]

170. beta-glucuronidase reaction product export Etravarine Dihydroxylated (M4  M5  M6)
   Etravarine Dihydroxylated (M4, M5, M6) [cytosol] → Etravarine Dihydroxylated (M4, M5, M6) [extracellular space]

171. Glucuronate transport in via proton symport Dihydroxyvoriconazole Glucuronide
   Dihydroxyvoriconazole Glucuronide [extracellular space] + H+ [extracellular space] → Dihydroxyvoriconazole Glucuronide [cytosol] + H+ [cytosol]

172. beta-glucuronidase reaction product export Dihydroxyvoriconazole
   Dihydroxyvoriconazole [cytosol] → Dihydroxyvoriconazole [extracellular space]

173. Glucuronate transport in via proton symport Dextrorphan O-Glucuronide
   Dextrorphan O-Glucuronide [extracellular space] + H+ [extracellular space] → Dextrorphan O-Glucuronide [cytosol] + H+ [cytosol]

174. beta-glucuronidase reaction product export Dextrorphan
   Dextrorphan [cytosol] → Dextrorphan [extracellular space]

175. Glucuronate transport in via proton symport Efavirenz Glucuronide
   Efavirenz Glucuronide [extracellular space] + H+ [extracellular space] → Efavirenz Glucuronide [cytosol] + H+ [cytosol]

176. beta-glucuronidase reaction product export Efavirenz
   Efavirenz [cytosol] → Efavirenz [extracellular space]

177. Glucuronate transport in via proton symport Eltrombopag Glucuronide (M2)
   Eltrombopag Glucuronide (M2) [extracellular space] + H+ [extracellular space] → Eltrombopag Glucuronide (M2) [cytosol] + H+ [cytosol]

178. Glucuronate transport in via proton symport Eltrombopag M3 (Glucuronide Conjugate)
   Eltrombopag M3 (Glucuronide Conjugate) [extracellular space] + H+ [extracellular space] → Eltrombopag M3 (Glucuronide Conjugate) [cytosol] + H+ [cytosol]

179. Glucuronate transport in via proton symport Eltrombopag M4 (Glucuronide Conjugate)
   Eltrombopag M4 (Glucuronide Conjugate) [extracellular space] + H+ [extracellular space] → Eltrombopag M4 (Glucuronide Conjugate) [cytosol] + H+ [cytosol]

180. beta-glucuronidase reaction product export Eltrombopag
   Eltrombopag [cytosol] → Eltrombopag [extracellular space]

181. beta-glucuronidase reaction product export estradiol
   Estradiol c [cytosol] → Estradiol c [extracellular space]

182. beta-glucuronidase reaction product export estriol
   Estriol c [cytosol] → Estriol c [extracellular space]

183. beta-glucuronidase reaction product export estrone
   Estrone cytosol [cytosol] → Estrone cytosol [extracellular space]

184. Glucuronate transport in via proton symport Ezetimibe Glucuronide
   Ezetimibe Glucuronide [extracellular space] + H+ [extracellular space] → Ezetimibe Glucuronide [cytosol] + H+ [cytosol]

185. beta-glucuronidase reaction product export Ezetimibe
   Ezetimibe [cytosol] → Ezetimibe [extracellular space]

186. 5-fluorocytosine transport via Faciliated Diffusion
   5-Fluorocytosine [extracellular space] ⇌ 5-Fluorocytosine [cytosol]

187. iron (II) transport via ABC system
   ATP [cytosol] + Fe2+ [extracellular space] + H2O [cytosol] → ADP [cytosol] + Fe2+ [cytosol] + H+ [cytosol] + phosphate [cytosol]

188. iron (III) transport via ABC system, EC 3.6.3.30
   ATP [cytosol] + Fe3+ [extracellular space] + H2O [cytosol] → ADP [cytosol] + Fe3+ [cytosol] + H+ [cytosol] + phosphate [cytosol]

189. Folate Transport via Proton Symport
   Folate [extracellular space] + H+ [extracellular space] ⇌ Folate [cytosol] + H+ [cytosol]

190. formate transport via diffusion
   Formate [extracellular space] ⇌ Formate [cytosol]

191. Glucuronate transport in via proton symport fluvstatin-glucuronide
   fluvstatin-glucuronide [extracellular space] + H+ [extracellular space] → fluvstatin-glucuronide [cytosol] + H+ [cytosol]

192. Glucuronate transport in via proton symport des-isopropyl-dihydro-fluvastatin-tetranor-glucuronide
   des-isopropyl-dihydro-fluvastatin-tetranor-glucuronide [extracellular space] + H+ [extracellular space] → des-isopropyl-dihydro-fluvastatin-tetranor-glucuronide [cytosol] + H+ [cytosol]

193. beta-glucuronidase reaction product export des-isopropyl-dihydro-fluvastatin-tetranor
   des-isopropyl-dihydro-fluvastatin-tetranor [cytosol] → des-isopropyl-dihydro-fluvastatin-tetranor [extracellular space]

194. beta-glucuronidase reaction product export fluvastatin
   fluvastatin [cytosol] → fluvastatin [extracellular space]

195. D-galactose transport via ABC system, EC 3.6.3.17
   ATP [cytosol] + D-Galactose [extracellular space] + H2O [cytosol] → ADP [cytosol] + D-Galactose [cytosol] + H+ [cytosol] + phosphate [cytosol]

196. Glucuronate transport in via proton symport glucuronide-conjugate of 3-methoxy-acetaminophen
   glucuronide-conjugate of 3-methoxy-acetaminophen [extracellular space] + H+ [extracellular space] → glucuronide-conjugate of 3-methoxy-acetaminophen [cytosol] + H+ [cytosol]

197. glucuronate transport in via proton symport
   D-glucuronate [extracellular space] + H+ [extracellular space] ⇌ D-glucuronate [cytosol] + H+ [cytosol]

198. D-glucose transport via ABC system, EC 3.6.3.17
   ATP [cytosol] + D-glucose [extracellular space] + H2O [cytosol] → ADP [cytosol] + D-glucose [cytosol] + H+ [cytosol] + phosphate [cytosol]
   Genes: g.637.peg.2123 and unknown genes

199. Glucuronate transport in via proton symport Galantamine Glucuronide
   Galantamine Glucuronide [extracellular space] + H+ [extracellular space] → Galantamine Glucuronide [cytosol] + H+ [cytosol]

200. beta-glucuronidase reaction product export Galantamine
   Galantamine [cytosol] → Galantamine [extracellular space]

201. L-glutamate transport via proton symport, reversible
   L-glutamate [extracellular space] + H+ [extracellular space] ⇌ L-glutamate [cytosol] + H+ [cytosol]

202. Glycyl-L-asparagine transport via ABC system
   ATP [cytosol] + Glycyl-L-asparagine [extracellular space] + H2O [cytosol] → ADP [cytosol] + Glycyl-L-asparagine [cytosol] + H+ [cytosol] + phosphate [cytosol]
   Genes: g.637.peg.1208

203. Glycyl-L-aspartate transport via ABC system
   ATP [cytosol] + Glycyl-L-aspartate [extracellular space] + H2O [cytosol] → ADP [cytosol] + Glycyl-L-aspartate [cytosol] + H+ [cytosol] + phosphate [cytosol]
   Genes: g.637.peg.1208

204. Gly-Cys ABC transporter
   ATP [cytosol] + Gly-Cys [extracellular space] + H2O [cytosol] → ADP [cytosol] + Gly-Cys [cytosol] + H+ [cytosol] + phosphate [cytosol]
   Genes: g.637.peg.1208

205. Glycerol Transport via Channel
   Glycerol [cytosol] ⇌ Glycerol [extracellular space]
   Genes: g.637.peg.397

206. Glycyl-L-glutamine transport via ABC system
   ATP [cytosol] + Glycyl-L-glutamine [extracellular space] + H2O [cytosol] → ADP [cytosol] + Glycyl-L-glutamine [cytosol] + H+ [cytosol] + phosphate [cytosol]
   Genes: g.637.peg.1208

207. Glycyl-L-glutamate transport via ABC system
   ATP [cytosol] + Glycyl-L-glutamate [extracellular space] + H2O [cytosol] → ADP [cytosol] + Glycyl-L-glutamate [cytosol] + H+ [cytosol] + phosphate [cytosol]
   Genes: g.637.peg.1208

208. Transport of Glycylleucine by the Apical Pept1 Amino Acid Transporters
   Glycylleucine [extracellular space] + H+ [extracellular space] → Glycylleucine [cytosol] + H+ [cytosol]
   Genes: g.637.peg.1208

209. Glycyl-L-methionine transport via ABC system
   ATP [cytosol] + Glycyl-L-methionine [extracellular space] + H2O [cytosol] → ADP [cytosol] + Glycyl-L-methionine [cytosol] + H+ [cytosol] + phosphate [cytosol]
   Genes: g.637.peg.1208

210. Glycyl-L-phenylalanine transport via ABC system
   ATP [cytosol] + Glycylphenylalanine [extracellular space] + H2O [cytosol] → ADP [cytosol] + Glycylphenylalanine [cytosol] + H+ [cytosol] + phosphate [cytosol]
   Genes: g.637.peg.1208

211. Glycyl-L-proline transport via ABC system
   ATP [cytosol] + Glycylproline [extracellular space] + H2O [cytosol] → ADP [cytosol] + Glycylproline [cytosol] + H+ [cytosol] + phosphate [cytosol]
   Genes: g.637.peg.1208

212. Glycyl-L-tyrosine transport via ABC system
   ATP [cytosol] + Glycyl-L-tyrosine [extracellular space] + H2O [cytosol] → ADP [cytosol] + Glycyl-L-tyrosine [cytosol] + H+ [cytosol] + phosphate [cytosol]
   Genes: g.637.peg.1208

213. Glycine Reversible Transport via Proton Symport
   Glycine [extracellular space] + H+ [extracellular space] ⇌ Glycine [cytosol] + H+ [cytosol]

214. Glucuronate transport in via proton symport Gemfibrozil 1-O-Beta-Glucuronide
   Gemfibrozil 1-O-Beta-Glucuronide [extracellular space] + H+ [extracellular space] → Gemfibrozil 1-O-Beta-Glucuronide [cytosol] + H+ [cytosol]

215. Glucuronate transport in via proton symport M3 Glucuronide
   M3 Glucuronide [extracellular space] + H+ [extracellular space] → M3 Glucuronide [cytosol] + H+ [cytosol]

216. beta-glucuronidase reaction product export Gemfibrozil M3 (Benzoic Acid Metabolite)
   Gemfibrozil M3 (Benzoic Acid Metabolite) [cytosol] → Gemfibrozil M3 (Benzoic Acid Metabolite) [extracellular space]

217. Glucuronate transport in via proton symport M2 Glucuronide
   M2 Glucuronide [extracellular space] + H+ [extracellular space] → M2 Glucuronide [cytosol] + H+ [cytosol]

218. beta-glucuronidase reaction product export Gemfibrozil M2 (Benzyl Alcohol Metabolite)
   Gemfibrozil M2 (Benzyl Alcohol Metabolite) [cytosol] → Gemfibrozil M2 (Benzyl Alcohol Metabolite) [extracellular space]

219. Glucuronate transport in via proton symport M1 Glucuronide
   M1 Glucuronide [extracellular space] + H+ [extracellular space] → M1 Glucuronide [cytosol] + H+ [cytosol]

220. beta-glucuronidase reaction product export Gemfibrozil M1 (4-Ring Hydroxylated Metabolite)
   Gemfibrozil M1 (4-Ring Hydroxylated Metabolite) [cytosol] → Gemfibrozil M1 (4-Ring Hydroxylated Metabolite) [extracellular space]

221. beta-glucuronidase reaction product export Gemfibrozil
   Gemfibrozil [cytosol] → Gemfibrozil [extracellular space]

222. guanosine transport in via proton symport
   Guanosine [extracellular space] + H+ [extracellular space] → Guanosine [cytosol] + H+ [cytosol]

223. Glucuronate transport in via proton symport glucuronide-thiomethyl-acetaminophen conjugate
   glucuronide-thiomethyl-acetaminophen conjugate [extracellular space] + H+ [extracellular space] → glucuronide-thiomethyl-acetaminophen conjugate [cytosol] + H+ [cytosol]

224. guanine transport in via proton symport
   Guanine [extracellular space] + H+ [extracellular space] → Guanine [cytosol] + H+ [cytosol]

225. H2O Transport via Diffusion
   H2O [extracellular space] ⇌ H2O [cytosol]

226. Heme transport via ABC system, EC 3.6.3.41
   ATP [cytosol] + H2O [cytosol] + Protoheme [extracellular space] → ADP [cytosol] + H+ [cytosol] + Protoheme [cytosol] + phosphate [cytosol]

227. L-histidine reversible transport via proton symport
   H+ [extracellular space] + L-histidine [extracellular space] ⇌ H+ [cytosol] + L-histidine [cytosol]

228. Glucuronate transport in via proton symport Hesperetin 3 7-Diglucuronide
   H+ [extracellular space] + Hesperetin 3,7-Diglucuronide [extracellular space] → H+ [cytosol] + Hesperetin 3,7-Diglucuronide [cytosol]

229. Glucuronate transport in via proton symport Hesperetin 3-O-Glucuronide 7-Sulfate
   H+ [extracellular space] + Hesperetin 3-O-Glucuronide 7-Sulfate [extracellular space] → H+ [cytosol] + Hesperetin 3-O-Glucuronide 7-Sulfate [cytosol]

230. beta-glucuronidase reaction product export Hesperetin 3-O-Sulfate
   Hesperetin 3-O-Sulfate [cytosol] → Hesperetin 3-O-Sulfate [extracellular space]

231. Glucuronate transport in via proton symport Hesperetin 7-O-Glucuronide 3-Sulfate
   H+ [extracellular space] + Hesperetin 7-O-Glucuronide 3-Sulfate [extracellular space] → H+ [cytosol] + Hesperetin 7-O-Glucuronide 3-Sulfate [cytosol]

232. beta-glucuronidase reaction product export Hesperetin 7-O-Sulfate
   Hesperetin 7-O-Sulfate [cytosol] → Hesperetin 7-O-Sulfate [extracellular space]

233. beta-glucuronidase reaction product export Hesperetin
   Hesperetin [cytosol] → Hesperetin [extracellular space]

234. Glucuronate transport in via proton symport ibuprofen acyl glucuronide
   H+ [extracellular space] + ibuprofen acyl glucuronide [extracellular space] → H+ [cytosol] + ibuprofen acyl glucuronide [cytosol]

235. beta-glucuronidase reaction product export ibuprofen-S
   ibuprofen-S [cytosol] → ibuprofen-S [extracellular space]

236. L-isoleucine transport via ABC system
   ATP [cytosol] + H2O [cytosol] + L-isoleucine [extracellular space] → ADP [cytosol] + H+ [cytosol] + L-isoleucine [cytosol] + phosphate [cytosol]
   Genes: 273057.1.2579_25.peg or 273057.1.2580_24.peg or 273057.1.2581_23.peg or 273057.1.2582_26.peg

237. Glucuronate transport in via proton symport Indomethacin Glucuronide
   H+ [extracellular space] + Indomethacin Glucuronide [extracellular space] → H+ [cytosol] + Indomethacin Glucuronide [cytosol]

238. beta-glucuronidase reaction product export Indomethacin
   Indomethacin [cytosol] → Indomethacin [extracellular space]

239. Glucuronate transport in via proton symport Indanyl Glucuronide M1
   H+ [extracellular space] + Indanyl Glucuronide M1 [extracellular space] → H+ [cytosol] + Indanyl Glucuronide M1 [cytosol]

240. beta-glucuronidase reaction product export Indinavir
   Indinavir [cytosol] → Indinavir [extracellular space]

241. Glucuronate transport in via proton symport Isosorbide 5-Mononitrate 2-Beta-D-Glucuronide
   H+ [extracellular space] + Isosorbide 5-Mononitrate 2-Beta-D-Glucuronide [extracellular space] → H+ [cytosol] + Isosorbide 5-Mononitrate 2-Beta-D-Glucuronide [cytosol]

242. beta-glucuronidase reaction product export Isosorbide 5-Mononitrate
   Isosorbide 5-Mononitrate [cytosol] → Isosorbide 5-Mononitrate [extracellular space]

243. Glucuronate transport in via proton symport Ketoprofen Glucuronide
   H+ [extracellular space] + Ketoprofen Glucuronide [extracellular space] → H+ [cytosol] + Ketoprofen Glucuronide [cytosol]

244. beta-glucuronidase reaction product export Ketoprofen (2-(3-Benzoylphenyl)Propionic Acid)
   Ketoprofen (2-(3-Benzoylphenyl)Propionic Acid) [cytosol] → Ketoprofen (2-(3-Benzoylphenyl)Propionic Acid) [extracellular space]

245. potassium transport via uniport reversible (facilitated diffusion)
   potassium [extracellular space] ⇌ potassium [cytosol]

246. lactose transport via ABC system (import)
   ATP [cytosol] + H2O [cytosol] + Lactose [extracellular space] → ADP [cytosol] + H+ [cytosol] + Lactose [cytosol] + phosphate [cytosol]

247. L-leucine transport via ABC system
   ATP [cytosol] + H2O [cytosol] + L-leucine [extracellular space] → ADP [cytosol] + H+ [cytosol] + L-leucine [cytosol] + phosphate [cytosol]
   Genes: 273057.1.2579_25.peg or 273057.1.2580_24.peg or 273057.1.2581_23.peg or 273057.1.2582_26.peg

248. beta-glucuronidase reaction product export Losartan-E3174/ losartan-M6
   Losartan-E3174/ losartan-M6 [cytosol] → Losartan-E3174/ losartan-M6 [extracellular space]

249. Glucuronate transport in via proton symport Losartan-N1-glucuronide
   H+ [extracellular space] + Losartan-N1-glucuronide [extracellular space] → H+ [cytosol] + Losartan-N1-glucuronide [cytosol]

250. Glucuronate transport in via proton symport Losartan-M4 (glucuronide derivative)
   H+ [extracellular space] + Losartan-M4 (glucuronide derivative) [extracellular space] → H+ [cytosol] + Losartan-M4 (glucuronide derivative) [cytosol]

251. Glucuronate transport in via proton symport Losartan-N2-glucuronide / Losartan-M7
   H+ [extracellular space] + Losartan-N2-glucuronide / Losartan-M7 [extracellular space] → H+ [cytosol] + Losartan-N2-glucuronide / Losartan-M7 [cytosol]

252. beta-glucuronidase reaction product export Losartan
   Losartan [cytosol] → Losartan [extracellular space]

253. L-lysine reversible transport via proton symport
   H+ [extracellular space] + L-lysine [extracellular space] ⇌ H+ [cytosol] + L-lysine [cytosol]

254. L-Lactate Reversible Transport via Proton Symport
   H+ [extracellular space] + L-lactate [extracellular space] ⇌ H+ [cytosol] + L-lactate [cytosol]
   Genes: g.637.peg.1112

255. maltohexaose transport via ABC system
   ATP [cytosol] + H2O [cytosol] + Maltohexaose [extracellular space] → ADP [cytosol] + H+ [cytosol] + Maltohexaose [cytosol] + phosphate [cytosol]
   Genes: g.637.peg.688 or g.637.peg.303

256. Maltotriose transport via ABC system, EC 3.6.3
   ATP [cytosol] + H2O [cytosol] + maltotriose [extracellular space] → ADP [cytosol] + H+ [cytosol] + maltotriose [cytosol] + phosphate [cytosol]
   Genes: unknown gene and g.637.peg.688 and unknown gene and g.637.peg.303

257. maltose transport via ABC system, EC 3.6.3.19
   ATP [cytosol] + H2O [cytosol] + Maltose [extracellular space] → ADP [cytosol] + H+ [cytosol] + Maltose [cytosol] + phosphate [cytosol]
   Genes: g.637.peg.303 or (unknown gene and g.637.peg.2123 and unknown genes and g.637.peg.688)

258. L-malate reversible transport via proton symport
   H+ [extracellular space] + L-malate [extracellular space] ⇌ H+ [cytosol] + L-malate [cytosol]

259. mannose transport via ABC transporter
   ATP [cytosol] + H2O [cytosol] + D-Mannose [extracellular space] → ADP [cytosol] + H+ [cytosol] + D-Mannose [cytosol] + phosphate [cytosol]

260. Glucuronate transport in via proton symport Midazolam-glucuronide
   H+ [extracellular space] + Midazolam-Glucuronide [extracellular space] → H+ [cytosol] + Midazolam-Glucuronide [cytosol]

261. Glucuronate transport in via proton symport Midazolam Glucuronide
   H+ [extracellular space] + Midazolam Glucuronide [extracellular space] → H+ [cytosol] + Midazolam Glucuronide [cytosol]

262. beta-glucuronidase reaction product export Midazolam
   Midazolam [cytosol] → Midazolam [extracellular space]

263. melibiose transport via ABC system (import)
   ATP [cytosol] + H2O [cytosol] + Melibiose [extracellular space] → ADP [cytosol] + H+ [cytosol] + Melibiose [cytosol] + phosphate [cytosol]

264. L-methionyl-L-alanine transport via ABC system
   ATP [cytosol] + H2O [cytosol] + L-methionyl-L-alanine [extracellular space] → ADP [cytosol] + H+ [cytosol] + L-methionyl-L-alanine [cytosol] + phosphate [cytosol]
   Genes: g.637.peg.1208

265. L-methionine reversible transport via proton symport
   H+ [extracellular space] + L-methionine [extracellular space] ⇌ H+ [cytosol] + L-methionine [cytosol]

266. magnesium transport via ABC system, EC 3.6.3.2
   ATP [cytosol] + H2O [cytosol] + magnesium [extracellular space] → ADP [cytosol] + H+ [cytosol] + magnesium [cytosol] + phosphate [cytosol]

267. Glucuronate transport in via proton symport Misonidazole Glucuronide
   H+ [extracellular space] + Misonidazole Glucuronide [extracellular space] → H+ [cytosol] + Misonidazole Glucuronide [cytosol]

268. beta-glucuronidase reaction product export Misonidazole
   Misonidazole [cytosol] → Misonidazole [extracellular space]

269. Menaquinone Secretion/ Uptake (Menaquinone 8)
   Menaquinone 8 [cytosol] ⇌ Menaquinone 8 [extracellular space]

270. manganese transport in via proton symport
   H+ [extracellular space] + Mn2+ [extracellular space] → H+ [cytosol] + Mn2+ [cytosol]
   Genes: g.637.peg.1752

271. Glucuronate transport in via proton symport Morphine 3-Glucuronide
   H+ [extracellular space] + Morphine 3-Glucuronide [extracellular space] → H+ [cytosol] + Morphine 3-Glucuronide [cytosol]

272. Glucuronate transport in via proton symport Morphine 6-Glucuronide
   H+ [extracellular space] + Morphine 6-Glucuronide [extracellular space] → H+ [cytosol] + Morphine 6-Glucuronide [cytosol]

273. beta-glucuronidase reaction product export Morphine
   Morphine [cytosol] → Morphine [extracellular space]

274. Glucuronate transport in via proton symport Metronidazole Beta-D-Glucuronide
   H+ [extracellular space] + Metronidazole Beta-D-Glucuronide [extracellular space] → H+ [cytosol] + Metronidazole Beta-D-Glucuronide [cytosol]

275. beta-glucuronidase reaction product export Metronidazole
   Metronidazole [cytosol] → Metronidazole [extracellular space]

276. Nicotinic acid transport by proton symport reversible
   H+ [cytosol] + Nicotinate [cytosol] ⇌ H+ [extracellular space] + Nicotinate [extracellular space]

277. Transport of Ammonium ion, EC 3.2.1.18
   Ammonium [extracellular space] ⇌ Ammonium [cytosol]

278. Glucuronate transport in via proton symport Nisoldipine (M5) Glucuronide
   H+ [extracellular space] + Nisoldipine (M5) Glucuronide [extracellular space] → H+ [cytosol] + Nisoldipine (M5) Glucuronide [cytosol]

279. beta-glucuronidase reaction product export Nisoldipine (M5)
   Nisoldipine (M5) [cytosol] → Nisoldipine (M5) [extracellular space]

280. Glucuronate transport in via proton symport Norverapamil Glucuronide
   H+ [extracellular space] + Norverapamil Glucuronide [extracellular space] → H+ [cytosol] + Norverapamil Glucuronide [cytosol]

281. beta-glucuronidase reaction product export Norverapamil
   Norverapamil [cytosol] → Norverapamil [extracellular space]

282. Glucuronate transport in via proton symport N-Hydroxylated Phenacetin Glucuronide
   N-Hydroxylated Phenacetin Glucuronide [extracellular space] + H+ [extracellular space] → N-Hydroxylated Phenacetin Glucuronide [cytosol] + H+ [cytosol]

283. beta-glucuronidase reaction product export N-Hydroxylated Phenacetin
   N-Hydroxylated Phenacetin [cytosol] → N-Hydroxylated Phenacetin [extracellular space]

284. O2 Transport (Diffusion)
   O2 [extracellular space] ⇌ O2 [cytosol]

285. Glucuronate transport in via proton symport O-Desmethylepigalantamine Glucuronide
   H+ [extracellular space] + O-Desmethylepigalantamine Glucuronide [extracellular space] → H+ [cytosol] + O-Desmethylepigalantamine Glucuronide [cytosol]

286. beta-glucuronidase reaction product export O-Desmethylepigalantamine
   O-Desmethylepigalantamine [cytosol] → O-Desmethylepigalantamine [extracellular space]

287. Glucuronate transport in via proton symport O-Desmethylgalantamine Glucuronide
   H+ [extracellular space] + O-Desmethylgalantamine Glucuronide [extracellular space] → H+ [cytosol] + O-Desmethylgalantamine Glucuronide [cytosol]

Subsystem: Transport, extracellular